Glycerol degradation via glycerol kinase pathway in Halobacterium bonnevillei

Class: Polyol metabolism. Proteins placed by automatic annotation (unreviewed entries).

Sub-pathway: glycerone phosphate from sn-glycerol 3-phosphate (anaerobic route)
Step 1 of 1: glycerol-3-phosphate dehydrogenase (EC 1.1.5.3). Genes: glpA (GRX66_17585, A0A6B0SU24)
  a quinone + sn-glycerol 3-phosphate = dihydroxyacetone phosphate + a quinol [RHEA:18977]
